Pentose and glucuronate interconversion in Edaphobacter modestus

Class: Carbohydrate metabolism. Proteins placed by automatic annotation (unreviewed entries).

Member: glucuronate isomerase (EC 5.3.1.12). Genes: uxaC (BDD14_5226, A0A4V2G556)
  D-glucuronate = D-fructuronate [RHEA:13049]
  aldehydo-D-galacturonate = keto-D-tagaturonate [RHEA:27702]
Member: mannonate dehydratase (EC 4.2.1.8). Genes: BDD14_4374 (A0A4Q7YYE5)
  D-mannonate = 2-dehydro-3-deoxy-D-gluconate + H2O [RHEA:20097]
